# Virion - Lassa virus and SFTS virus - Papio anubis (olive baboon)
KEGG pathway panu03273
Organism: Papio anubis (olive baboon) (Eukaryotes > Animals > Mammals > Primates)
Genes are placed on KEGG's reference pathway by orthology. The organism may not use every step.
Class: Genetic Information Processing > Information processing in viruses

## Genes
DAG1 (101020285): dystroglycan isoform X2 [K06265]
TFRC (100999281): transferrin receptor protein 1 [K06503]
LAMP2 (101011307): lysosomal-associated membrane protein 1/2 [K06528]
LAMP1 (101026176): lysosomal-associated membrane protein 1/2 [K06528]
NRP2 (100999009): neuropilin 2 [K06819]
MYH14 (100998841): LOW QUALITY PROTEIN: myosin-14 [K10352]
MYH11 (101001072): myosin-11 isoform X1 [K10352]
MYH9 (101006681): myosin-9 [K10352]
MYH10 (101025592): myosin-10 isoform X9 [K10352]
PCDH1 (101002111): protocadherin delta 1 [K16498]
PCDH11X (101012137): protocadherin delta 1 [K16498]
PCDH7 (101020321): protocadherin delta 1 [K16498]
PCDH20 (101022649): protocadherin delta 1 [K16498]
PCDH9 (101025604): protocadherin delta 1 [K16498]
